7-cyano-7-deazaguanine biosynthesis in Roseovarius litoreus

Class: Purine metabolism. Proteins placed by automatic annotation (unreviewed entries).

Member: 6-carboxytetrahydropterin synthase (EC 4.1.2.50). Genes: SAMN05443432_10246 (A0A1M7C665), SAMN05443432_10440 (A0A1M7F597)
  7,8-dihydroneopterin 3'-triphosphate + H2O = 6-carboxy-5,6,7,8-tetrahydropterin + triphosphate + acetaldehyde + 2 H(+) [RHEA:27966]
Member: 7-carboxy-7-deazaguanine synthase (EC 4.3.99.3). Genes: queE (SAMN05443432_10439, A0A1M7F508)
  6-carboxy-5,6,7,8-tetrahydropterin + H(+) = 7-carboxy-7-carbaguanine + NH4(+) [RHEA:27974]
Member: 7-cyano-7-deazaguanine synthase (EC 6.3.4.20). Genes: queC (SAMN05443432_10441, A0A1M7F4B5)
  7-carboxy-7-carbaguanine + NH4(+) + 2 ATP = 7-cyano-7-carbaguanine + 2 AMP + 2 diphosphate + 2 H(+) [RHEA:27982]
